Iron-sulfur cluster biosynthesis in Penicillium expansum

Class: Cofactor biosynthesis. Proteins placed by automatic annotation (unreviewed entries).

Other members. Genes: PEX2_058130 (A0A0A2JLN6)
